One subsystem of EMBL GEMs Sedimenticola thiotaurini SIP G1, a genome-scale metabolic model of Sedimenticola thiotaurini SIP G1: 12 reactions and 18 genes.
The model file names no subsystems; reactions are grouped by the subsystem or pathway that their identifiers have in BiGG, VMH, KEGG or MetaCyc, so a group may be only a fragment of its pathway.

reaction | equation | compartment | EC | gene rule | PMID
Oxoglutarate dehydrogenase (dihydrolipoamide S-succinyltransferase) | CoA + S Succinyldihydrolipoamide → Succinyl-CoA + Dihydrolipoamide | cytosol | 2.3.1.61 | WP_046859226.1 | -
Succinyl-CoA synthetase (ADP-forming) | ATP + CoA + Succinate ⇌ ADP + Phosphate + Succinyl-CoA | cytosol | 6.2.1.5 | WP_046859452.1 and WP_046859453.1 | -
Fumarase | Fumarate + H2O ⇌ L-Malate | cytosol | 4.2.1.2 | WP_046859229.1 or WP_082117059.1 | -
Malate dehydrogenase | L-Malate + NAD+ ⇌ H+ + NADH + Oxaloacetate | cytosol | 1.1.1.37 | WP_046860104.1 | -
Citrate synthase | Acetyl-CoA + H2O + Oxaloacetate → Citrate + CoA + H+ | cytosol | 2.3.3.3 | WP_046860108.1 or WP_046860397.1 | -
Aconitase | Citrate ⇌ Isocitrate | cytosol | 4.2.1.3 | WP_046858704.1 or WP_046858716.1 | -
Aconitase (half-reaction B, Isocitrate hydro-lyase) | Cis-Aconitate + H2O ⇌ Isocitrate | cytosol | 4.2.1.3 | WP_046858704.1 or WP_046858716.1 | -
Isocitrate dehydrogenase (NADP) | Isocitrate + NADP+ ⇌ 2-Oxoglutarate + CO2 + NADPH | cytosol | 1.1.1.42 | WP_046858751.1 | -
2-Oxogluterate dehydrogenase | 2-Oxoglutarate + CoA + NAD+ → CO2 + NADH + Succinyl-CoA | cytosol | 2.3.1.61 | WP_046859225.1 and WP_046859226.1 and WP_082116969.1 | -
2 oxoglutarate decarboxylase | 2-Oxoglutarate + H+ → CO2 + Succinic semialdehyde | cytosol | 4.1.1.71 | WP_046859709.1 | -
Aconitase (half-reaction A, Citrate hydro-lyase) | Citrate ⇌ Cis-Aconitate + H2O | cytosol | 4.2.1.3 | WP_046858704.1 or WP_046858716.1 | -
Succinate dehydrogenase | FADH2 + Fumarate → FAD + Succinate | cytosol | 1.3.5.1 | WP_046858605.1 and WP_046858606.1 and WP_046858607.1 and WP_046858608.1 | -

Subsystem: Citric Acid Cycle